# Coenzyme metabolism > tetrapyrrol biosynthesis > protoporphyrin IX formation > uroporphyrinogen III decarboxylase

Organism: Triticum dicoccoides
Source: MapMan bin assignment (PLAZA 5.0)

Genes assigned to this bin (4):
- TRIDC3BG038200
- TRIDC4AG019020
- LOC119296214 (uroporphyrinogen decarboxylase)
- LOC119268421 (uroporphyrinogen decarboxylase 1, chloroplastic-like)

Identifier: 7.12.4.1
Parent bin: Coenzyme metabolism > tetrapyrrol biosynthesis > protoporphyrin IX formation
